MapMan bin: RNA processing > RNA modification > mRNA methylation
Species: Capsicum annuum
Database: MapMan bin assignment (PLAZA 5.0)
Identifier: 16.5.8
Parent bin: RNA processing > RNA modification
Child terms with annotated genes: RNA processing > RNA modification > mRNA methylation > adenosine N6-methylation (6); RNA processing > RNA modification > mRNA methylation > N6-methyladenosine methylation reading (5); RNA processing > RNA modification > mRNA methylation > N6-methyladenosine demethylation (4); RNA processing > RNA modification > mRNA methylation > N6-methylated AMP degradation (1)

RNA processing > RNA modification > mRNA methylation > adenosine N6-methylation (6):
- CAN.G284.13
- CAN.G694.94
- CAN.G338.8
- CAN.G335.7
- CAN.G694.95
- CAN.G1079.6

RNA processing > RNA modification > mRNA methylation > N6-methyladenosine methylation reading (5):
- CAN.G270.9
- CAN.G218.3
- CAN.G270.10
- CAN.G855.5
- CAN.G484.80

RNA processing > RNA modification > mRNA methylation > N6-methyladenosine demethylation (4):
CAN.G956.6, CAN.G1577.25, CAN.G1682.12, CAN.G1671.9

RNA processing > RNA modification > mRNA methylation > N6-methylated AMP degradation (1):
CAN.G105.13
